Organism: Streptomyces sparsogenes DSM 40356. Proteins placed by automatic annotation (unreviewed entries).

Sub-pathway: CDP-diacylglycerol from sn-glycerol 3-phosphate
Step 3 of 3: phosphatidate cytidylyltransferase (EC 2.7.7.41). Genes: SPAR_05070 (A0A1R1SRC9)
  a 1,2-diacyl-sn-glycero-3-phosphate + CTP + H(+) = a CDP-1,2-diacyl-sn-glycerol + diphosphate [RHEA:16229]

Pathway: CDP-diacylglycerol biosynthesis (phospholipid metabolism) in Streptomyces sparsogenes DSM 40356.
